EMBL GEMs Neptunomonas japonica DSM 18939: Alanine and Aspartate Metabolism
Organism: Neptunomonas japonica DSM 18939
11 reactions and 16 genes.
The model file names no subsystems; reactions are grouped by the subsystem or pathway that their identifiers have in BiGG, VMH, KEGG or MetaCyc, so a group may be only a fragment of its pathway.

reaction | equation | compartment | EC | gene rule | PMID
Alanine racemase | L-Alanine <=> D-Alanine | cytosol | 5.1.1.1 | WP_028469184.1 | -
D-Amino acid dehydrogenase | D-Alanine + FAD + H2O => FADH2 + Ammonium + Pyruvate | cytosol | 1.4.99.1 | WP_028469182.1 | -
L-alanine transaminase | 2-Oxoglutarate + L-Alanine <=> L-Glutamate + Pyruvate | cytosol | 2.6.1.2 | WP_028470602.1 or WP_028470816.1 or WP_028471090.1 | -
Aspartate transaminase | 2-Oxoglutarate + L-Aspartate <=> L-Glutamate + Oxaloacetate | cytosol | 2.6.1.1 | WP_028467850.1 or WP_028469392.1 or WP_028470189.1 or WP_028470602.1 or WP_028471333.1 or WP_028471414.1 | -
E L-alanine-alpha-keto acid aminotransferase | L-Alanine + Oxaloacetate <=> L-Aspartate + Pyruvate | cytosol | 2.6.1.12 | WP_028468360.1 | -
Asparagine synthase (glutamine-hydrolysing) | L-Aspartate + ATP + L-Glutamine + H2O => AMP + L-Asparagine + L-Glutamate + H+ + Diphosphate | cytosol | 6.3.5.4 | WP_028471266.1 | -
L-asparaginase | L-Asparagine + H2O => L-Aspartate + Ammonium | cytosol | 3.5.1.38 | WP_028469610.1 | -
L-aspartate oxidase | L-Aspartate + H2O + O2 => Hydrogen peroxide + Ammonium + Oxaloacetate | cytosol | 1.4.3.2 | WP_084629123.1 | -
L-aspartase | L-Aspartate => Fumarate + Ammonium | cytosol | 4.3.1.1 | WP_036551290.1 | -
Aspartate semialdehyde dehydrogenase  irreversible | 4-Phospho-L-aspartate + H+ + NADPH => L-Aspartate 4-semialdehyde + NADP+ + Phosphate | cytosol | 1.2.1.11 | WP_028471077.1 | -
L-asparaginase | L-Asparagine + H2O => L-Aspartate + Ammonium | periplasm | 3.5.1.38 | WP_028469610.1 | -

Genes: WP_028469184.1, WP_028470602.1, WP_028470816.1, WP_028471090.1, WP_028471077.1, WP_028469610.1, WP_028471266.1, WP_084629123.1, WP_036551290.1, WP_028467850.1, WP_028469392.1, WP_028470189.1, WP_028471333.1, WP_028471414.1, WP_028468360.1, WP_028469182.1